L-alanine degradation via transaminase pathway in Atta cephalotes

Class: Amino-acid degradation. Proteins placed by automatic annotation (unreviewed entries).

Sub-pathway: pyruvate from L-alanine
Step 1 of 1: alanine transaminase (EC 2.6.1.2). Genes: 105621725 (A0A158NM15), 105621726 (A0A158NM16), 105621727 (A0A158NM17)
  L-alanine + 2-oxoglutarate = pyruvate + L-glutamate [RHEA:19453]
